Pathway: DNA replication - Metamycoplasma hominis ATCC 23114
KEGG pathway mho03030
Organism: Metamycoplasma hominis ATCC 23114 (Prokaryotes > Bacteria > Mycoplasmatota > Metamycoplasma)
Projected from a reference pathway through KEGG orthologs, so not all of it need apply to this organism.
Class: Genetic Information Processing > Replication and repair

A complex network of interacting proteins and enzymes is required for DNA replication. Generally, DNA replication follows a multistep enzymatic pathway. At the DNA replication fork, a DNA helicase (DnaB or MCM complex) precedes the DNA synthetic machinery and unwinds the duplex parental DNA in cooperation with the SSB or RPA. On the leading strand, replication occurs continuously in a 5 to 3 direction, whereas on the lagging strand, DNA replication occurs discontinuously by synthesis and joining of short Okazaki fragments. In prokaryotes, the leading strand replication apparatus consists of a DNA polymerase (pol III core), a sliding clamp (beta), and a clamp loader (gamma delta complex). The DNA primase (DnaG) is needed to form RNA primers. Normally, during replication of the lagging-strand DNA template, an RNA primer is removed either by an RNase H or by the 5 to 3 exonuclease activity of DNA pol I, and the DNA ligase joins the Okazaki fragments. In eukaryotes, three DNA polymerases (alpha, delta, and epsilon) have been identified. DNA primase forms a permanent complex with DNA polymerase alpha. PCNA and RFC function as a clamp and a clamp loader. FEN 1 and RNase H1 remove the RNA from the Okazaki fragments and DNA ligase I joins the DNA.

Genes
  dnaE (MHO_4120): DNA polymerase III, alpha chain [K02337; EC 2.7.7.7]
  polC (MHO_4630): DNA polymerase III polC-type [K03763; EC 2.7.7.7]
  dnaX (MHO_0950): DNA polymerase III subunit gamma and tau [K02343; EC 2.7.7.7]
  dnaH (MHO_0990): DNA polymerase III subunit [K02341; EC 2.7.7.7]
  MHO_2040: Conserved hypothetical protein [K02340; EC 2.7.7.7]
  dnaN (MHO_0050): DNA polymerase III beta chain [K02338; EC 2.7.7.7]
  dnaB (MHO_3910): Replicative DNA helicase [K02314; EC 5.6.2.3]
  dnaG (MHO_2160): DNA primase [K02316; EC 2.7.7.101]
  ssb (MHO_1130): Single-strand binding protein(Helix-destabilizing protein) [K03111]
  rnhB (MHO_3300): Ribonuclease HII [K03470; EC 3.1.26.4]
  ligA (MHO_2000): NAD(+)-dependent DNA ligase [K01972; EC 6.5.1.2]
